Organism: Cohaesibacter celericrescens. Proteins placed by automatic annotation (unreviewed entries).

Sub-pathway: UDP from UMP (UMPK route)
Step 1 of 1: UMP kinase (EC 2.7.4.22). Genes: pyrH (C0081_09240, A0A2N5XSK9)
  UMP + ATP = UDP + ADP [RHEA:24400]

Sub-pathway: CTP from UDP
Step 2 of 2: CTP synthase (glutamine hydrolyzing) (EC 6.3.4.2). Genes: pyrG (C0081_09630, A0A2N5XTA8)
  UTP + L-glutamine + ATP + H2O = CTP + L-glutamate + ADP + phosphate + 2 H(+) [RHEA:26426]
  L-glutamine + H2O = L-glutamate + NH4(+) [RHEA:15889]
  UTP + NH4(+) + ATP = CTP + ADP + phosphate + 2 H(+) [RHEA:16597]

Pathway: CTP biosynthesis via de novo pathway (pyrimidine metabolism) in Cohaesibacter celericrescens.
